Organism: Raoultella planticola ATCC 33531
Category: Metabolite Pathway / Metabolic
Propagated by homology from SMP0000819

Summary
The fatty acid elongation pathway shows an elongation cycle of an acyl-ACP chain by adding two carbons. Acetoacetyl-acp is produced from interaction of 3-oxoacyl-acp synthase 3 with malonyl-acp and Acetyl-CoA, and then Acetoacetyl-acp produce a 3-oxoacyl acp spontaneously. 3-oxoacyl acp will undergo the cycles of the elongation. The first step is converting the oxoacyl acp into a (3R) 3-hydroxyacyl(acp) through a 3-oxoacyl[acp] reductase.This second step converts the hydroxyacyl into a trans 2 enoyl acp through a protein complex conformed of a hydroxomyristoyl dehydratase and a hydroxydecanoyl dehydratase. The third step can be reached through two different reactions with a enoyl-acp reductase, involving NADPH or NADH. This leads to the production of a 2,3,4-saturated fatty acyl acp. For the final step the 2,3,4 fatty acyl acp is turned into a oxoacyl acp through a 3-oxoacyl acp synthase protein complex. The products of multiple of the elongation cycle are phospholipids, lipoproteins (saturated fatty acids), lauric and other fatty acid-containing compounds.

Compounds and other labels in the diagram
(3R)-3-Hydroxyacyl-[acyl-carrier protein] ; 2,3,4-saturated fatty acyl-[acp] ; 3-Oxoacyl-[acyl-carrier protein]; acetoacetyl-[acp]; Acetyl-CoA; a holo-[acyl-carrier protein]; a malonyl-[acp]; Fatty acid; Malonyl-CoA; NAD; NADH; NADP; NADPH; trans-2-enoyl-[acyl-carrier protein]

Pathway: Fatty Acid Elongation (Saturated) (SMP0400823)